TCA cycle in Oceanobacillus sojae SK 2
Subsystem of EMBL GEMs Oceanobacillus sojae SK 2, a genome-scale metabolic model of Oceanobacillus sojae SK 2. It holds 3 reactions and 3 genes.
The model file names no subsystems; reactions are grouped by the subsystem or pathway that their identifiers have in BiGG, VMH, KEGG or MetaCyc, so a group may be only a fragment of its pathway.

1. Pyruvate carboxylase (PC), EC 6.4.1.1
   ATP + Bicarbonate + Pyruvate -> ADP + H+ + Oxaloacetate + Phosphate  (cytosol)
   Genes: WP_077601051.1 or WP_077601389.1

2. Pyruvate dehydrogenase (dihydrolipoamide dehydrogenase) reversible (PDHcr), EC 1.8.1.4
   NAD+ + Dihydrolipoamide -> H+ + NADH + Lipoamide  (cytosol)
   Genes: WP_077601037.1

3. Oxoglutarate dehydrogenase (lipoamide) (AKGDa), EC 1.2.4.2
   2-Oxoglutarate + H+ + Lipoamide <-> CO2 + S Succinyldihydrolipoamide  (cytosol)